Organism: Thermogladius calderae 1633, genome GCF_000264495.1 (Crenarchaeota); 4 of 10 orthologous groups of one pathway present.

- PorA, Pyruvate:ferredoxin oxidoreductase or related 2-oxoacid:ferredoxin oxidoreductase, alpha subunit (COG0674; EC 1.2.7.1): TCELL_RS01605 (WP_014736984.1, 398 aa), TCELL_RS06310 (WP_014737905.1, 374 aa), TCELL_RS06330 (WP_048163351.1, 419 aa)
  2 oxidized [2Fe-2S]-[ferredoxin] + pyruvate + CoA = 2 reduced [2Fe-2S]-[ferredoxin] + acetyl-CoA + CO2 + H(+)
- PorB, Pyruvate:ferredoxin oxidoreductase or related 2-oxoacid:ferredoxin oxidoreductase, beta subunit (COG1013; EC 1.2.7.1): TCELL_RS01610 (WP_014736985.1, 297 aa), TCELL_RS06305 (WP_014737904.1, 275 aa), TCELL_RS06335 (WP_048163353.1, 352 aa)
  2 oxidized [2Fe-2S]-[ferredoxin] + pyruvate + CoA = 2 reduced [2Fe-2S]-[ferredoxin] + acetyl-CoA + CO2 + H(+)
- PorG, Pyruvate:ferredoxin oxidoreductase or related 2-oxoacid:ferredoxin oxidoreductase, gamma subunit (COG1014; EC 1.2.7.1): TCELL_RS01595 (WP_014736982.1, 190 aa), TCELL_RS03490 (WP_014737338.1, 209 aa), TCELL_RS05730 (WP_238529060.1, 200 aa), TCELL_RS06300 (WP_014737903.1, 179 aa), TCELL_RS06320 (WP_014737907.1, 186 aa)
  2 oxidized [2Fe-2S]-[ferredoxin] + pyruvate + CoA = 2 reduced [2Fe-2S]-[ferredoxin] + acetyl-CoA + CO2 + H(+)
- PorD, Pyruvate:ferredoxin oxidoreductase or related 2-oxoacid:ferredoxin oxidoreductase, delta subunit (COG1144; EC 1.2.7.1): TCELL_RS01600 (WP_014736983.1, 91 aa), TCELL_RS01650 (WP_014736992.1, 662 aa), TCELL_RS06325 (WP_014737908.1, 90 aa)
  2 oxidized [2Fe-2S]-[ferredoxin] + pyruvate + CoA = 2 reduced [2Fe-2S]-[ferredoxin] + acetyl-CoA + CO2 + H(+)
Not found in this genome: AcoB (COG0022), AceF (COG0508), AcoA (COG1071), PflD (COG1882), AceE (COG2609), PDC1 (COG3961)

Pathway or system: Pyruvate oxidation.
